Organism: Nitratifractor salsuginis DSM 16511. Proteins placed by automatic annotation (unreviewed entries).

Member: starch synthase (EC 2.4.1.21). Genes: glgA (Nitsa_0986, E6X3G8)
  [(1->4)-alpha-D-glucosyl](n) + ADP-alpha-D-glucose = [(1->4)-alpha-D-glucosyl](n+1) + ADP + H(+) [RHEA:18189]
Other members. Genes: glgB (Nitsa_0985, E6X3G7)

Pathway: glycogen biosynthesis (glycan biosynthesis) in Nitratifractor salsuginis DSM 16511.
